Pathway: Neuroactive ligand-receptor interaction - Chaetura pelagica (chimney swift)
KEGG pathway cpea04080
Organism: Chaetura pelagica (chimney swift) (Eukaryotes > Animals > Birds > other Neoaves)
Genes are placed on KEGG's reference pathway by orthology. The organism may not use every step.
Class: Environmental Information Processing > Signaling molecules and interaction

## Interactions and regulation (reference wiring, genes placed by orthology)
  Key: -> activation, -| inhibition, => induced expression, =| repressed expression, --- binding, -+- dissociation, ..> indirect effect, -/- lost interaction, ... state change.
  Acetylcholine -> CHRM2 group (CHRM2, CHRM3, CHRM4, CHRM5)
  L-Adrenaline/L-Noradrenaline -> ADRA1A group (ADRA1A, ADRA1B, ADRA1D, ADRA2A, ADRA2C, ADRB1, ADRB2, ADRB3, 104393094 [ADRA2B], 104392661 [ADRA2C])
  Dopamine -> DRD1 group (DRD1, DRD2, DRD3, DRD4, DRD5, 104390902 [DRD5], 104397221 [DRD5])
  GHRL -> GHSR
  POMC -> MC1R group (MC1R, MC2R, MC3R, MC4R, MC5R)
  F2 group (F2, PLG, GZMA, 104384790 [PRSS1_2_3], 104391173 [PRSS1_2_3], 104391174 [PRSS1_2_3], 104390790 [PLG], 104397501 [CTSG]) -> F2R group (F2R, F2RL1, F2RL2, F2RL3)
  UTS2/UTS2B -> UTS2R/104397302 [UTS2R]
  Anandamide/2-Arachidonoylglycerol -> CNR1/CNR2
  2-Acetyl-1-alkyl-sn-glycero-3-phosphocholine -> PTAFR
  CALCB/IAPP -> CALCR/CALCRL
  CRH/UCN3 -> CRHR1/CRHR2
  Calcitonin -> CALCR/CALCRL
  LYPD6/LYPD6B -> CHRNA1 group (CHRNA1, CHRNA2, CHRNA3, CHRNA4, CHRNA5, CHRNA6, CHRNA7, CHRNA9, CHRNA10, CHRNB3, CHRNB4, CHRND, CHRNG, 104394214 [CHRNA7])
  N-Acetylaspartylglutamate -> GRIN1 group (GRIN1, GRIN2A, GRIN2B, GRIN2C, GRIN3A, GRIN3B)
  4-Aminobutanoate -> GABRA5 group (GABRA5, GABRA2, GABRA4, GABRA1, GABRA6, GABRA3, GABRB3, GABRB1, GABRB2, GABRD, GABRE, GABRG1, GABRG2, GABRP, GABRR3, GABRR2, GABRR1, GABRQ, 104386257 [GABRG], 104390846 [GABRP])
  Acetylcholine -> CHRNA1 group
  Serotonin -> HTR1F group (HTR1F, HTR1E, HTR1D, HTR1B, HTR2B, HTR2A, HTR2C, HTR4, HTR5A, HTR6, HTR7, 104391961 [HTR5], 104392889 [HTR7])
  Histamine -> HRH1 group (HRH1, HRH2, HRH3, 104386939 [HRH2], 104396993 [HRH3], 104396994 [HRH3], 104388603 [HRH3])
  Tyramine/Tryptamine/Octopamine -> TAAR2/TAAR1
  NMU -> NMUR1/NMUR2
  NPVF -> NPFFR1
  PRLH -> PRLHR/104384838 [PRLHR]/104392102 [PRLHR]
  PMCH -> 104393176 [MCHR1]/104393787 [MCHR1]
  GNRH1 -> 104386688 [GNRHR]/104393353 [GNRHR]
  TRH -> TRHR/104389737 [TRHR]
  GCG -> GCGR/104384929 [GCGR]
  GCG -> GLP1R/GLP2R
  ATP/UTP/ADP -> P2RX1/P2RX4/P2RX5
  L-Glutamate -> GRIA1 group (GRIA1, GRIA2, GRIA3, GRIA4, GRIK1, GRIK2, GRIK3, GRIK4, GRID1, GRID2, GRIN1, GRIN2A, GRIN2B, GRIN2C, GRIN3A, GRIN3B)
  L-Aspartate -> GRIA1 group
  L-Cysteate -> GRIA1 group
  L-Homocysteic acid -> GRIA1 group
  AGT -> AGTR1/AGTR2
  NPY -> NPY1R group (NPY1R, NPY2R, NPY4R2, NPY5R, GPR83, 104392616 [NPY2R], 104386994 [NPY6R], 104387801 [GPR83], 104387843 [GPR83])
  NPS -> NPSR1
  FSHB/CGA -> FSHR
  CGA -> LHCGR
  TSHB/CGA -> TSHR
  GPHB5 -> TSHR
  Melatonin -> MTNR1A/104388261 [MTNR1A]/104393148 [MTNR1B]
  1-Acyl-sn-glycerol 3-phosphate -> LPAR4 group (LPAR4, LPAR1, LPAR2, LPAR3)
  PTH -> PTH1R/104398099 [PTH1R]
  ADCYAP1 -> ADCYAP1R1
  Glycine -> GLRA1 group (GLRA1, GLRA2, GLRA3, GLRB)
  beta-Alanine -> GLRA1 group
  Taurine -> GLRA1 group
  N-Arachidonyldopamine -> TRPV1
  GRP -> NMBR/GRPR/BRS3
  KNG1 -> BDKRB1/104389085 [BDKRB2]/104394209 [BDKRB2]
  Bombesin -> NMBR/GRPR/BRS3
  NTS -> NTSR1
  POMC/104398876 [PENK] -> OPRD1 group (OPRD1, OPRK1, OPRM1, OPRL1)
  Morphine -> OPRD1 group
  Endomorphin-1/Endomorphin-2 -> OPRD1 group
  Prostaglandin E2 -> PTGER4/104394622 [PTGER2]
  Sphingosine 1-phosphate/Sphinganine 1-phosphate -> S1PR1 group (S1PR1, S1PR3, S1PR2, S1PR4)
  Leukotriene B4 -> 104394801 [LTB4R1]
  VIP -> VIPR1 group (VIPR1, VIPR2, 104390228 [VIPR1], 104393718 [VIPR1])
  N-Oleoyldopamine -> TRPV1
  Anandamide -> TRPV1
  Porphyrin -> TSPO2/TSPO
  Palmitoylethanolamide -> TRPV1
  CCK -> CCKAR
  104390657 [OXT] -> OXTR
  SST/104395444 [CORT] -> SSTR1 group (SSTR1, SSTR2, SSTR3, SSTR4, SSTR5)
  Prostaglandin F2alpha -> PTGFR
  Thromboxane A2 -> TBXA2R
  AGT -> MAS1
  RLN3 -> RXFP1/RXFP3/104387837 [RXFP2]
  L-Glutamate/L-Aspartate/L-Cysteate -> GRM1 group (GRM1, GRM2, GRM3, GRM4, GRM7, GRM8, 104394782 [GRM5], 104392884 [GRM6])
  104390217 [GH] -> GHR
  Cortisol -> NR3C1
  Triiodothyronine/Thyroxine -> THRB
  EDN1/104386544 [EDN2] -> EDNRA/104393971 [EDNRB]/104393916 [EDNRB]
  GAL -> GALR1/GALR2/GALR3
  TAC1 -> TACR1
  TAC1 -> TACR2
  Adenosine -> ADORA1 group (ADORA1, ADORA2A, ADORA2B, ADORA3)
  ATP/UTP/ADP -> P2RY2 group (P2RY2, P2RY1, P2RY4, P2RY6, LPAR6, LPAR4, P2RY14, P2RY8, P2RY13, 104395561 [LPAR6], 104387823 [P2RY10], 104387824 [P2RY10], 104395403 [CXCR8])
  Leukotriene C4/Leukotriene D4/Leukotriene E4 -> CYSLTR1/CYSLTR2
  4-Aminobutanoate -> GABBR2/GPR156
  PRL/104396460 [PRL] -> PRLR
  Progesterone -> PGRMC2
  Progesterone -> PGRMC2

## Genes
  CHRM2 (104398151): muscarinic acetylcholine receptor M2 [K04130]
  CHRM3 (104388685): muscarinic acetylcholine receptor M3 isoform X1 [K04131]
  CHRM4 (104390419): muscarinic acetylcholine receptor M4 [K04132]
  CHRM5 (104397691): muscarinic acetylcholine receptor M5 [K04133]
  ADRA1A (104386403): alpha-1A adrenergic receptor [K04135]
  ADRA1B (104392629): alpha-1B adrenergic receptor [K04136]
  ADRA1D (104386166): alpha-1D adrenergic receptor [K04137]
  ADRA2A (104397898): alpha-2A adrenergic receptor [K04138]
  104393094: alpha-2B adrenergic receptor-like [K04139]
  ADRA2C (104391046): alpha-2C adrenergic receptor [K04140]
  104392661: alpha-2Db adrenergic receptor-like [K04140]
  ADRB1 (104397920): LOW QUALITY PROTEIN: beta-1 adrenergic receptor [K04141]
  ADRB2 (104392642): beta-2 adrenergic receptor [K04142]
  ADRB3 (104384871): beta-3 adrenergic receptor [K04143]
  DRD1 (104392563): D(1A) dopamine receptor [K04144]
  DRD2 (104398738): D(2) dopamine receptor isoform X1 [K04145]
  DRD3 (104389267): D(3) dopamine receptor [K04146]
  DRD4 (104385140): D(4) dopamine receptor [K04147]
  104390902: D(1)-like dopamine receptor [K05840]
  104397221: D(1) dopamine receptor-like [K05840]
  DRD5 (104393624): D(1B) dopamine receptor [K05840]
  HRH1 (104398700): histamine H1 receptor [K04149]
  104386939: histamine H2 receptor-like [K04150]
  HRH2 (104392683): histamine H2 receptor [K04150]
  HRH3 (104389699): LOW QUALITY PROTEIN: histamine H3 receptor [K04151]
  104396993: histamine H3 receptor-like [K04151]
  104396994: histamine H3 receptor-like [K04151]
  104388603: histamine H3 receptor-like [K04151]
  HTR1F (104395780): 5-hydroxytryptamine receptor 1F [K04153]
  HTR1E (104391269): 5-hydroxytryptamine receptor 1E [K04153]
  HTR1D (104393408): 5-hydroxytryptamine receptor 1D [K04153]
  HTR1B (104393918): 5-hydroxytryptamine receptor 1B [K04153]
  HTR2B (104390572): 5-hydroxytryptamine receptor 2B [K04157]
  HTR2A (104391520): 5-hydroxytryptamine receptor 2A [K04157]
  HTR2C (104388223): 5-hydroxytryptamine receptor 2C isoform X1 [K04157]
  HTR4 (104392630): 5-hydroxytryptamine receptor 4 [K04160]
  104391961: 5-hydroxytryptamine receptor 5A-like [K04161]
  HTR5A (104397129): 5-hydroxytryptamine receptor 5A [K04161]
  HTR6 (104387068): 5-hydroxytryptamine receptor 6 [K04162]
  HTR7 (104390828): 5-hydroxytryptamine receptor 7 [K04163]
  104392889: 5-hydroxytryptamine receptor 7-like [K04163]
  TAAR2 (104390051): trace amine-associated receptor 2 [K05051]
  TAAR1 (104390127): trace amine-associated receptor 1 [K05051]
  AGT (104394612): angiotensinogen [K09821]
  AGTR1 (104392326): type-1 angiotensin II receptor [K04166]
  AGTR2 (104388309): type-2 angiotensin II receptor [K04167]
  GRP (104394100): gastrin-releasing peptide [K05224]
  NMBR (104389537): neuromedin-B receptor [K04168]
  GRPR (104385379): gastrin-releasing peptide receptor [K04169]
  BRS3 (104390513): bombesin receptor subtype-3 [K04170]
  KNG1 (104390868): LOW QUALITY PROTEIN: kininogen-1 [K03898]
  BDKRB1 (104389084): B1 bradykinin receptor [K03915]
  104389085: B2 bradykinin receptor-like [K03916]
  104394209: B2 bradykinin receptor-like [K03916]
  C3AR1 (104394549): C3a anaphylatoxin chemotactic receptor [K04009]
  C5 (104389883): complement C5 [K03994]
  CCK (104385616): cholecystokinin [K05226]
  CCKAR (104397348): cholecystokinin receptor type A [K04194]
  EDN1 (104391660): endothelin-1 [K16366]
  104386544: endothelin-2-like [K16367]
  EDNRA (104398789): endothelin-1 receptor isoform X1 [K04197]
  104393971: endothelin B receptor [K04198]
  104393916: endothelin B receptor-like [K04198]
  GAL (104387649): galanin peptides [K05244]
  GALR1 (104398689): galanin receptor type 1 [K04230]
  GALR2 (104394059): galanin receptor type 2 [K04231]
  GALR3 (104393301): galanin receptor type 3 [K04232]
  GHRL (104393858): appetite-regulating hormone [K05254]
  GHSR (104394569): growth hormone secretagogue receptor type 1 [K04284]
  POMC (104392743): pro-opiomelanocortin [K05228]
  MC1R (104398328): melanocyte-stimulating hormone receptor [K04199]
  MC2R (104386943): adrenocorticotropic hormone receptor [K04200]
  MC3R (104389626): melanocortin receptor 3 [K04201]
  MC4R (104391572): melanocortin receptor 4 [K04202]
  MC5R (104386942): melanocortin receptor 5 [K04203]
  MLN (104397174): promotilin [K05265]
  NMU (104393063): neuromedin-U [K05249]
  NMUR1 (104390555): neuromedin-U receptor 1 [K05052]
  NMUR2 (104392700): neuromedin-U receptor 2 [K05053]
  NPVF (104397576): pro-FMRFamide-related neuropeptide VF [K25692]
  NPFFR1 (104389242): neuropeptide FF receptor 1 [K04240]
  NPS (104392478): neuropeptide S [K25691]
  NPSR1 (104395619): neuropeptide S receptor [K08376]
  NPY (104397581): pro-neuropeptide Y isoform X1 [K05232]
  NPY1R (104387212): neuropeptide Y receptor type 1 [K04204]
  NPY2R (104387200): neuropeptide Y receptor type 2 [K04205]
  104392616: neuropeptide Y receptor type 2-like [K04205]
  NPY4R2 (104391107): neuropeptide Y receptor type 4-like [K04206]
  NPY5R (104387213): neuropeptide Y receptor type 5 [K04207]
  104386994: neuropeptide Y receptor type 6-like [K04208]
  GPR83 (104390147): probable G-protein coupled receptor 83 [K04210]
  104387801: probable G-protein coupled receptor 83 [K04210]
  104387843: probable G-protein coupled receptor 83 [K04210]
  NPBWR2 (104389683): neuropeptides B/W receptor type 2 [K08377]
  NTS (104397973): neurotensin/neuromedin N isoform X1 [K05235]
  NTSR1 (104389599): neurotensin receptor type 1 [K04211]
  104398876: proenkephalin-A-like [K18832]
  OPRD1 (104398446): delta-type opioid receptor [K04213]
  OPRK1 (104396903): kappa-type opioid receptor [K04214]
  OPRM1 (104390760): mu-type opioid receptor [K04215]
  OPRL1 (104389585): nociceptin receptor [K04216]
  QRFPR (104389570): pyroglutamylated RFamide peptide receptor [K08378]
  HCRTR2 (104390099): orexin receptor type 2 [K04239]
  104390657: neurophysin 1-like [K05243]
  OXTR (104393833): oxytocin receptor [K04229]
  SST (104391225): somatostatin [K05237]
  104395444: somatostatin-2-like [K05238]
  SSTR1 (104385419): somatostatin receptor type 1 [K04217]
  SSTR2 (104393233): somatostatin receptor type 2 [K04218]
  SSTR3 (104395978): somatostatin receptor type 3 [K04219]
  SSTR4 (104395376): somatostatin receptor type 4 [K04220]
  SSTR5 (104394037): somatostatin receptor type 5 [K04221]
  TAC1 (104386332): protachykinin-1 isoform X1 [K05239]
  TACR1 (104394338): substance-P receptor [K04222]
  TACR2 (104386306): substance-K receptor [K04223]
  TACR3 (104393648): neuromedin-K receptor [K04224]
  UTS2 (104395504): urotensin-2 [K05248]
  UTS2B (104390747): urotensin-2B [K24267]
  UTS2R (104397291): urotensin-2 receptor [K04241]
  104397302: urotensin-2 receptor-like [K04241]
  AVPR1B (104388638): LOW QUALITY PROTEIN: vasopressin V1b receptor [K04227]
  104396431: [Arg8]-vasotocin receptor-like [K04228]
  F2 (104390414): prothrombin [K01313; EC 3.4.21.5]
  104397501: mast cell protease 1A-like [K01319; EC 3.4.21.20]
  GZMA (104395624): granzyme A [K01352; EC 3.4.21.78]
  PLG (104390789): plasminogen [K01315; EC 3.4.21.7]
  104390790: plasminogen-like [K01315; EC 3.4.21.7]
  104384790: trypsin I-P38-like [K01312; EC 3.4.21.4]
  104391173: trypsin I-P1-like [K01312; EC 3.4.21.4]
  104391174: trypsin I-P1-like [K01312; EC 3.4.21.4]
  F2R (104395810): proteinase-activated receptor 1 [K03914]
  F2RL1 (104395808): proteinase-activated receptor 2 [K04234]
  F2RL2 (104395798): proteinase-activated receptor 3 [K04235]
  F2RL3 (104388875): proteinase-activated receptor 4 [K04236]
  PRLH (104385615): prolactin-releasing peptide [K05269]
  PRLHR (104394380): prolactin-releasing peptide receptor [K04314]
  104384838: prolactin-releasing peptide receptor-like [K04314]
  104392102: prolactin-releasing peptide receptor-like [K04314]
  PMCH (104396025): pro-MCH [K05229]
  104393176: melanin-concentrating hormone receptor 1-like [K04320]
  104393787: melanin-concentrating hormone receptor 1-like [K04320]
  FSHB (104394630): follitropin subunit beta [K05250]
  CGA (104391267): glycoprotein hormones alpha chain [K08522]
  FSHR (104395287): follicle-stimulating hormone receptor [K04247]
  LHCGR (104395308): lutropin-choriogonadotropic hormone receptor [K04248]
  TSHB (104392578): thyrotropin subunit beta [K05251]
  GPHB5 (104391404): glycoprotein hormone beta-5 [K25484]
  TSHR (104385457): thyrotropin receptor isoform X1 [K04249]
  104394622: prostaglandin E2 receptor EP2 subtype-like [K04259]
  PTGER4 (104398589): prostaglandin E2 receptor EP4 subtype [K04261]
  PTGFR (104396722): prostaglandin F2-alpha receptor isoform X1 [K04262]
  TBXA2R (104393894): thromboxane A2 receptor [K04264]
  ADORA1 (104385639): adenosine receptor A1 [K04265]
  ADORA2A (104395125): adenosine receptor A2a [K04266]
  ADORA2B (104398930): adenosine receptor A2b [K04267]
  ADORA3 (104392751): adenosine receptor A3 [K04268]
  P2RY2 (104397245): P2Y purinoceptor 2 [K04269]
  P2RY1 (104395048): P2Y purinoceptor 1 [K04270]
  P2RY4 (104387798): P2Y purinoceptor 4 [K04271]
  P2RY6 (104397250): P2Y purinoceptor 6 [K04272]
  LPAR6 (104389997): lysophosphatidic acid receptor 6 [K04273]
  104395561: lysophosphatidic acid receptor 6-like [K04273]
  104387823: putative P2Y purinoceptor 10 [K04274]
  104387824: putative P2Y purinoceptor 10 [K04274]
  P2RY14 (104395061): P2Y purinoceptor 14 [K04299]
  P2RY8 (104391829): P2Y purinoceptor 8 [K08386]
  P2RY13 (104395060): P2Y purinoceptor 13 [K08388]
  104395403: G-protein coupled receptor 35-like [K04276]
  CNR1 (104391261): cannabinoid receptor 1 isoform X1 [K04277]
  CNR2 (104391366): cannabinoid receptor 2 [K04278]
  PTAFR (104393421): platelet-activating factor receptor [K04279]
  GNRH1 (104386397): progonadoliberin-1 [K05252]
  104386688: gonadotropin-releasing hormone II receptor-like [K04280]
  104393353: putative gonadotropin-releasing hormone II receptor [K04280]
  TRH (104393841): LOW QUALITY PROTEIN: thyrotropin releasing hormone [K05253]
  104389737: thyrotropin-releasing hormone receptor-like [K04282]
  TRHR (104396677): thyrotropin-releasing hormone receptor [K04282]
  104388261: melatonin receptor type 1C [K04285]
  MTNR1A (104393049): melatonin receptor type 1A [K04285]
  104393148: melatonin receptor type 1B [K04286]
  LPAR1 (104393410): lysophosphatidic acid receptor 1 [K04289]
  LPAR2 (104385203): lysophosphatidic acid receptor 2 [K04291]
  LPAR3 (104396731): lysophosphatidic acid receptor 3 [K04294]
  LPAR4 (104387795): lysophosphatidic acid receptor 4 [K04275]
  S1PR1 (104396771): sphingosine 1-phosphate receptor 1 [K04288]
  S1PR2 (104397668): sphingosine 1-phosphate receptor 2 [K04292]
  S1PR3 (104387007): sphingosine 1-phosphate receptor 3 [K04290]
  S1PR4 (104397502): sphingosine 1-phosphate receptor 4 [K04293]
  104394801: leukotriene B4 receptor 1-like [K04296]
  MAS1 (104390787): proto-oncogene Mas [K04303]
  RLN3 (104397962): relaxin-3 [K22001]
  RXFP1 (104387272): relaxin receptor 1 [K04306]
  104387837: relaxin receptor 1-like [K04307]
  RXFP3 (104398633): LOW QUALITY PROTEIN: relaxin-3 receptor 1 [K08397]
  CYSLTR1 (104387825): cysteinyl leukotriene receptor 1 [K04322]
  CYSLTR2 (104390013): cysteinyl leukotriene receptor 2 [K04323]
  CALCB (104386751): calcitonin gene-related peptide 2 isoform X1 [K12332]
  IAPP (104393453): islet amyloid polypeptide [K08039]
  CALCR (104392209): calcitonin receptor [K04576]
  CALCRL (104386603): calcitonin gene-related peptide type 1 receptor [K04577]
  CRH (104389676): corticoliberin [K05256]
  UCN3 (104389149): urocortin-3 [K05257]
  CRHR1 (104390235): corticotropin-releasing factor receptor 1 [K04578]
  CRHR2 (104388460): corticotropin-releasing factor receptor 2 [K04579]
  GIP (104398467): gastric inhibitory polypeptide [K05258]
  GCG (104387356): glucagon [K05259]
  104384929: glucagon receptor-like [K04583]
  GCGR (104398562): glucagon receptor [K04583]
  GLP1R (104396169): glucagon-like peptide 1 receptor [K04581]
  GLP2R (104398176): glucagon-like peptide 2 receptor [K04582]
  GHRHR (104388464): growth hormone-releasing hormone receptor [K04584]
  PTH (104385740): parathyroid hormone [K05261]
  104398099: parathyroid hormone/parathyroid hormone-related peptide receptor-like [K04585]
  PTH1R (104393551): parathyroid hormone/parathyroid hormone-related peptide receptor [K04585]
  ADCYAP1 (104397011): pituitary adenylate cyclase-activating polypeptide [K05262]
  ADCYAP1R1 (104388463): pituitary adenylate cyclase-activating polypeptide type I receptor [K04587]
  SCTR (104387295): secretin receptor [K04588]
  VIP (104390795): VIP peptides [K05264]
  104390228: vasoactive intestinal polypeptide receptor 1-like [K04589]
  VIPR1 (104386089): vasoactive intestinal polypeptide receptor 1 isoform X1 [K04589]
  104393718: vasoactive intestinal polypeptide receptor 1-like [K04589]
  VIPR2 (104397114): vasoactive intestinal polypeptide receptor 2 [K04590]
  GRM1 (104390781): metabotropic glutamate receptor 1 isoform X1 [K04603]
  GRM2 (104384850): metabotropic glutamate receptor 2 [K04605]
  GRM3 (104391907): metabotropic glutamate receptor 3 [K04606]
  GRM4 (104397149): metabotropic glutamate receptor 4 [K04607]
  104394782: metabotropic glutamate receptor 5-like [K04604]
  104392884: metabotropic glutamate receptor 6-like [K04608]
  GRM7 (104393831): metabotropic glutamate receptor 7 [K04609]
  GRM8 (104393869): metabotropic glutamate receptor 8 [K04610]
  GABBR2 (104387736): gamma-aminobutyric acid type B receptor subunit 2 [K04615]
  GPR156 (104387616): probable G-protein coupled receptor 156 [K04617]
  GRIN1 (104385828): glutamate receptor ionotropic, NMDA 1 [K05208]
  GRIN2A (104393684): glutamate receptor ionotropic, NMDA 2A [K05209]
  GRIN2B (104394274): glutamate receptor ionotropic, NMDA 2B [K05210]
  GRIN2C (104393260): LOW QUALITY PROTEIN: glutamate receptor ionotropic, NMDA 2C [K05211]
  GRIN3A (104386281): glutamate receptor ionotropic, NMDA 3A [K05213]
  GRIN3B (104392455): glutamate receptor ionotropic, NMDA 3B [K05214]
  GABRA5 (104389744): gamma-aminobutyric acid receptor subunit alpha-5 [K05175]
  GABRA2 (104396264): gamma-aminobutyric acid receptor subunit alpha-2 [K05175]
  GABRA4 (104396311): gamma-aminobutyric acid receptor subunit alpha-4 [K05175]
  GABRA1 (104392541): gamma-aminobutyric acid receptor subunit alpha-1 [K05175]
  GABRA6 (104392624): gamma-aminobutyric acid receptor subunit alpha-6 [K05175]
  GABRA3 (104388344): gamma-aminobutyric acid receptor subunit alpha-3 [K05175]
  GABRB3 (104389725): gamma-aminobutyric acid receptor subunit beta-3 isoform X1 [K05181]
  GABRB1 (104396263): gamma-aminobutyric acid receptor subunit beta-1 [K05181]
  GABRB2 (104392542): gamma-aminobutyric acid receptor subunit beta-2 isoform X1 [K05181]
  GABRD (104395490): gamma-aminobutyric acid receptor subunit delta [K05184]
  GABRE (104388342): gamma-aminobutyric acid receptor subunit epsilon [K05185]
  104386257: gamma-aminobutyric acid receptor subunit gamma-3 [K05186]
  GABRG1 (104396312): gamma-aminobutyric acid receptor subunit gamma-1 [K05186]
  GABRG2 (104392540): gamma-aminobutyric acid receptor subunit gamma-2 [K05186]
  GABRP (104395755): gamma-aminobutyric acid receptor subunit pi [K05189]
  104390846: gamma-aminobutyric acid receptor subunit pi-like [K05189]
  GABRR3 (104395744): gamma-aminobutyric acid receptor subunit rho-3 [K05190]
  GABRR2 (104391257): gamma-aminobutyric acid receptor subunit rho-2 [K05190]
  GABRR1 (104391258): gamma-aminobutyric acid receptor subunit rho-1 isoform X1 [K05190]
  GABRQ (104388249): gamma-aminobutyric acid receptor subunit theta isoform X1 [K05192]
  LYPD6 (104395850): ly6/PLAUR domain-containing protein 6 [K25367]
  LYPD6B (104395845): ly6/PLAUR domain-containing protein 6B [K25368]
  CHRNA1 (104387400): acetylcholine receptor subunit alpha [K04803]
  CHRNA2 (104392786): neuronal acetylcholine receptor subunit alpha-2 [K04804]
  CHRNA3 (104385970): LOW QUALITY PROTEIN: neuronal acetylcholine receptor subunit alpha-3 [K04805]
  CHRNA4 (104389591): neuronal acetylcholine receptor subunit alpha-4 [K04806]
  CHRNA5 (104385971): neuronal acetylcholine receptor subunit alpha-5 [K04807]
  CHRNA6 (104391232): neuronal acetylcholine receptor subunit alpha-6 [K04808]
  104394214: neuronal acetylcholine receptor subunit alpha-7-like [K04809]
  CHRNA7 (104385995): CHRNA7-FAM7A fusion protein [K04809]
  CHRNA9 (104396277): neuronal acetylcholine receptor subunit alpha-9 [K04810]
  CHRNA10 (104389503): LOW QUALITY PROTEIN: neuronal acetylcholine receptor subunit alpha-10 [K04811]
  CHRNB3 (104391233): neuronal acetylcholine receptor subunit beta-3 [K04814]
  CHRNB4 (104385866): neuronal acetylcholine receptor subunit beta-4 [K04815]
  CHRND (104390495): acetylcholine receptor subunit delta [K04816]
  CHRNG (104391036): acetylcholine receptor subunit gamma [K04818]
  P2RX1 (104396240): P2X purinoceptor 1 [K05215]
  P2RX4 (104389439): P2X purinoceptor 4 [K05218]
  P2RX5 (104398925): P2X purinoceptor 5 [K05219]
  GRIA1 (104392597): glutamate receptor 1 isoform X1 [K05197]
  GRIA2 (104387271): glutamate receptor 2 [K05198]
  GRIA3 (104388367): glutamate receptor 3 [K05199]
  GRIA4 (104390277): glutamate receptor 4 isoform X1 [K05200]
  GRIK1 (104392423): glutamate receptor ionotropic, kainate 1 [K05201]
  GRIK2 (104394576): glutamate receptor ionotropic, kainate 2 [K05202]
  GRIK3 (104387906): glutamate receptor ionotropic, kainate 3 [K05203]
  GRIK4 (104386075): glutamate receptor ionotropic, kainate 4 [K05204]
  GRID1 (104391778): glutamate receptor ionotropic, delta-1 [K05206]
  GRID2 (104391981): glutamate receptor ionotropic, delta-2 isoform X1 [K05207]
  GLRA1 (104392599): glycine receptor subunit alpha-1 isoform X1 [K05193]
  GLRA2 (104398451): glycine receptor subunit alpha-2 isoform X1 [K05194]
  GLRA3 (104387233): glycine receptor subunit alpha-3 [K05195]
  GLRB (104387205): glycine receptor subunit beta isoform X1 [K05196]
  TRPV1 (104398921): transient receptor potential cation channel subfamily V member 1 [K05222]
  TSPO2 (104397145): translocator protein 2 [K05770]
  TSPO (104393477): translocator protein [K05770]
  NR3C1 (104391882): glucocorticoid receptor [K05771]
  104390217: somatotropin [K05438]
  GHR (104392224): growth hormone receptor [K05080]
  THRB (104397540): thyroid hormone receptor beta isoform X1 [K08362]
  LEPR (104397959): leptin receptor [K05062]
  PRL (104394873): prolactin [K05439]
  104396460: prolactin-like [K05439]
  PRLR (104398603): prolactin receptor isoform X1 [K05081]
  PGRMC2 (104398825): membrane-associated progesterone receptor component 2 [K17278]
